Disease: multiple epiphyseal dysplasia 1
Species: Mus musculus
Database: Rat Genome Database disease ontology annotations
Description: A multiple epiphyseal dysplasia that has material basis in heterozygous mutation in the COMP gene on chromosome 19p13.
Identifier: DOID:0070303
Synonyms: EDM1; MED1; multiple epiphyseal dysplasia, cartilage oligomeric matrix protein related; multiple epiphyseal dysplasia, COMP-related; MULTIPLE EPIPHYSEAL DYSPLASIA TYPE 1; polyepiphyseal dysplasia type 1
Parent terms: is a autosomal dominant disease; is a multiple epiphyseal dysplasia
Evidence codes: ISO sequence orthology

Genes annotated directly (2):
- Comp (cartilage oligomeric matrix protein): ISO from OMIM; ISO from ClinVar PMID:11968079; ISO from CTD PMID:7670472
- Col1a1 (collagen, type I, alpha 1): ISO from ClinVar PMID:25741868
